Glycosylphosphatidylinositol-anchor biosynthesis in Fusarium pseudoanthophilum

Class: Glycolipid biosynthesis. Proteins placed by automatic annotation (unreviewed entries).

Other members. Genes: FPANT_13395 (A0A8H5KD32), FPANT_11967 (A0A8H5KKU9), FPANT_11026 (A0A8H5KQP4), FPANT_8362 (A0A8H5KY86), FPANT_6754 (A0A8H5LAZ2), FPANT_12755 (A0A8H5NNB9), FPANT_7706 (A0A8H5P054), FPANT_6058 (A0A8H5P5X6), FPANT_5292 (A0A8H5P9S7), FPANT_5200 (A0A8H5PAR2), FPANT_4457 (A0A8H5PGB5), FPANT_4258 (A0A8H5PI35), FPANT_3249 (A0A8H5PMR5), FPANT_2680 (A0A8H5PNM4), FPANT_2340 (A0A8H5PQL4), FPANT_922 (A0A8H5Q1Y0)
